Organism: Microbispora bryophytorum. Proteins placed by automatic annotation (unreviewed entries).

Sub-pathway: D-glyceraldehyde 3-phosphate and glycerone phosphate from D-glucose
Step 2 of 4: glucose-6-phosphate isomerase (EC 5.3.1.9). Genes: pgi (GCM10011574_52020, A0A8H9LFV6)
  alpha-D-glucose 6-phosphate = beta-D-fructose 6-phosphate [RHEA:11816]
Step 3 of 4: diphosphate--fructose-6-phosphate 1-phosphotransferase (EC 2.7.1.90). Genes: pfkA1 (GCM10011574_29280, A0A8H9GYA1)
  beta-D-fructose 6-phosphate + diphosphate = beta-D-fructose 1,6-bisphosphate + phosphate + H(+) [RHEA:13613]
Step 4 of 4: fructose-bisphosphate aldolase (EC 4.1.2.13). Genes: fbaA (GCM10011574_05350, A0A8H9GU20)
  beta-D-fructose 1,6-bisphosphate = D-glyceraldehyde 3-phosphate + dihydroxyacetone phosphate [RHEA:14729]

Sub-pathway: D-glyceraldehyde 3-phosphate from glycerone phosphate
Step 1 of 1: triose-phosphate isomerase (EC 5.3.1.1). Genes: tpiA (GCM10011574_51890, A0A8H9LIK2)
  D-glyceraldehyde 3-phosphate = dihydroxyacetone phosphate [RHEA:18585]

Sub-pathway: pyruvate from D-glyceraldehyde 3-phosphate
Step 2 of 5: phosphoglycerate kinase (EC 2.7.2.3). Genes: pgk (GCM10011574_51880, A0A8H9LFN1)
  (2R)-3-phosphoglycerate + ATP = (2R)-3-phospho-glyceroyl phosphate + ADP [RHEA:14801]
Step 3 of 5: phosphoglycerate mutase (2,3-diphosphoglycerate-dependent) (EC 5.4.2.11); phosphoglycerate mutase (2,3-diphosphoglycerate-independent) (EC 5.4.2.12). Genes: gpmA (GCM10011574_12220, A0A8H9GVZ4)
  (2R)-2-phosphoglycerate = (2R)-3-phosphoglycerate [RHEA:15901]
Step 4 of 5: phosphopyruvate hydratase (EC 4.2.1.11). Genes: eno1 (GCM10011574_42610, A0A8H9H1W0)
  (2R)-2-phosphoglycerate = phosphoenolpyruvate + H2O [RHEA:10164]
Step 5 of 5: pyruvate kinase (EC 2.7.1.40). Genes: GCM10011574_27450 (A0A8H9LB03), GCM10011574_31040 (A0A8H9LGN5)
  pyruvate + ATP = phosphoenolpyruvate + ADP + H(+) [RHEA:18157]

Pathway: glycolysis (carbohydrate degradation) in Microbispora bryophytorum.
